ecModel_batch_curated (Yeast-Species-GEMs, ec_Eremothecium_sinecaudum_GEM): genome-scale metabolic model of Eremothecium sinecaudum
ecModel_batch of _Eremothecium_sinecaudum_GEM

The model has 5881 reactions, 2957 metabolites and 864 genes. Metabolites by compartment: cytoplasm 1044, mitochondrion 309, endoplasmic reticulum membrane 261, extracellular 251, lipid particle 202, mitochondrial membrane 145, endoplasmic reticulum 136, peroxisome 126, cell envelope 116, vacuolar membrane 86, nucleus 84, Golgi membrane 79, Golgi 61, vacuole 57.

Subsystems (reactions, genes):
- Reactions with no subsystem: 2982, 502
- Glycerophospholipid metabolism: 895, 38
- Biosynthesis of secondary metabolites: 837, 247
- Glycerolipid metabolism: 536, 25
- Exchange and demand reactions: 487, 0
- Biosynthesis of antibiotics: 333, 179
- Phosphatidylinositol signaling system: 226, 20
- Steroid biosynthesis: 225, 19
- Inositol phosphate metabolism: 196, 19
- Biosynthesis of amino acids: 184, 103
- Fatty acid metabolism: 144, 23
- Carbon metabolism: 136, 79
- Fatty acid degradation: 117, 18
- Peroxisome: 113, 16
- Purine metabolism: 97, 45
- Terpenoid backbone biosynthesis: 82, 13
- 2-Oxocarboxylic acid metabolism: 81, 32
- Biosynthesis of unsaturated fatty acids: 80, 9
- Gluconeogenesis: 79, 45
- Glycolysis: 79, 45
- Pyrimidine metabolism: 79, 26
- Sphingolipid metabolism: 79, 14
- Cysteine and methionine metabolism: 62, 31
- Fatty acid biosynthesis: 60, 13
- Valine, leucine and isoleucine degradation: 49, 15
- Glycine, serine and threonine metabolism: 49, 31
- Pyruvate metabolism: 47, 37
- Fatty acid elongation: 42, 6
- Citrate cycle (TCA cycle): 40, 28
- Tyrosine metabolism: 39, 15
- Alanine, aspartate and glutamate metabolism: 39, 19
- Arginine and proline metabolism: 38, 15
- Phenylalanine, tyrosine and tryptophan biosynthesis: 36, 15
- Aminoacyl-tRNA biosynthesis: 34, 35
- Glutathione metabolism: 34, 19
- Nicotinate and nicotinamide metabolism: 32, 19
- Autophagy - yeast: 32, 12
- Pentose phosphate pathway: 31, 21
- Glyoxylate and dicarboxylate metabolism: 31, 19
- MAPK signaling pathway - yeast: 31, 11
- Valine, leucine and isoleucine biosynthesis: 30, 12
- Tryptophan metabolism: 30, 15
- Starch and sucrose metabolism: 30, 30
- Pantothenate and CoA biosynthesis: 29, 18
- One carbon pool by folate: 29, 16
- Arginine biosynthesis: 28, 12
- Amino sugar and nucleotide sugar metabolism: 27, 18
- Lysine biosynthesis: 25, 14
- Phenylalanine metabolism: 24, 9
- Fructose and mannose metabolism: 24, 15
- Endocytosis: 24, 2
- Histidine metabolism: 20, 12
- Oxidative phosphorylation: 19, 13
- Propanoate metabolism: 19, 18
- Phosphonate and phosphinate metabolism: 18, 4
- Lysine degradation: 17, 10
- Pentose and glucuronate interconversions: 16, 10
- Phagosome: 16, 3
- Mitophagy - yeast: 16, 1
- AGE-RAGE signaling pathway in diabetic complications: 16, 1
- beta-Alanine metabolism: 15, 8
- Porphyrin and chlorophyll metabolism: 14, 13
- Ubiquinone and other terpenoid-quinone biosynthesis: 13, 10
- Thiamine metabolism: 13, 11
- Riboflavin metabolism: 12, 11
- Galactose metabolism: 12, 11
- Glycosylphosphatidylinositol (GPI)-anchor biosynthesis: 12, 8
- Sulfur metabolism: 11, 14
- Folate biosynthesis: 11, 7
- Selenocompound metabolism: 11, 12
- ABC transporters: 10, 2
- Butanoate metabolism: 9, 5
- Vitamin B6 metabolism: 9, 4
- Biotin metabolism: 8, 5
- Autophagy - other: 8, 2
- Longevity regulating pathway - multiple species: 7, 7
- Synthesis and degradation of ketone bodies: 6, 2
- Meiosis - yeast: 5, 20
- RNA degradation: 4, 6
- Nitrogen metabolism: 4, 4
- C5-Branched dibasic acid metabolism: 3, 3
- Monobactam biosynthesis: 3, 3
- N-Glycan biosynthesis: 3, 3
- Sesquiterpenoid and triterpenoid biosynthesis: 3, 2
- Various types of N-glycan biosynthesis: 2, 5
- Other types of O-glycan biosynthesis: 2, 9
- Carbapenem biosynthesis: 2, 2
- Cell cycle - yeast: 1, 3
- Mannose type O-glycan biosynthesis: 1, 5
- Sulfur relay system: 1, 3
- Taurine and hypotaurine metabolism: 1, 1

Biomass reaction biomass pseudoreaction: 79.1968 ATP + 79.1968 H2O + lipid + protein + carbohydrate + RNA + DNA + cofactor + ion => 79.1968 ADP + biomass + 79.1968 H+ + 79.1968 phosphate